Pathway: Arginine biosynthesis - Wukongibacter sp. M2B1
KEGG pathway wuk00220
Organism: Wukongibacter sp. M2B1 (Prokaryotes > Bacteria > Clostridia > Wukongibacter)
Derived from the reference map by orthology, which does not show that the pathway is active here.
Only part of this genome's gene assignments is listed here.
Class: Metabolism > Amino acid metabolism

Reactions:
- Carbamoyl phosphate => L-Citrulline. Carbamoyl phosphate + L-Ornithine <=> Orthophosphate + L-Citrulline (R01398, EC 2.1.3.3). Catalysed by ornithine carbamoyltransferase: argF (R9X45_20730).
- L-Glutamate <=> Ammonia. L-Glutamate + NADP+ + H2O <=> 2-Oxoglutarate + Ammonia + NADPH + H+ (R00248, EC 1.4.1.4). Catalysed by glutamate dehydrogenase (NADP+): gdhA (R9X45_03425).
